Organism: Opisthorchis felineus. Proteins placed by automatic annotation (unreviewed entries).

Sub-pathway: GDP-L-fucose from GDP-alpha-D-mannose
Step 1 of 2: GDP-mannose 4,6-dehydratase (EC 4.2.1.47). Genes: CRM22_007468 (A0A4S2LNK0)
  GDP-alpha-D-mannose = GDP-4-dehydro-alpha-D-rhamnose + H2O [RHEA:23820]

Not placed at a step:
Other members. Genes: CRM22_010764 (A0A4S2KMB4), CRM22_007468 (A0A4S2LMM8)

Pathway: GDP-L-fucose biosynthesis via de novo pathway (nucleotide-sugar biosynthesis) in Opisthorchis felineus.
